NAD(+) biosynthesis in Anaerobranca gottschalkii DSM 13577

Class: Cofactor biosynthesis. Proteins placed by automatic annotation (unreviewed entries).

Sub-pathway: iminoaspartate from L-aspartate (oxidase route)
Step 1 of 1: L-aspartate oxidase (EC 1.4.3.16). Genes: SAMN03080614_102812 (A0A1I0AYN5)
  L-aspartate + O2 = iminosuccinate + H2O2 [RHEA:25876]

Sub-pathway: quinolinate from iminoaspartate
Step 1 of 1: quinolinate synthase (EC 2.5.1.72). Genes: nadA (SAMN03080614_102811, A0A1I0AXC4)
  iminosuccinate + dihydroxyacetone phosphate = quinolinate + phosphate + 2 H2O + H(+) [RHEA:25888]

Sub-pathway: nicotinate D-ribonucleotide from quinolinate
Step 1 of 1: nicotinate-nucleotide diphosphorylase (carboxylating) (EC 2.4.2.19). Genes: SAMN03080614_102813 (A0A1I0AXG3)
  nicotinate beta-D-ribonucleotide + CO2 + diphosphate = quinolinate + 5-phospho-alpha-D-ribose 1-diphosphate + 2 H(+) [RHEA:12733]

Sub-pathway: deamido-NAD(+) from nicotinate D-ribonucleotide
Step 1 of 1: nicotinate-nucleotide adenylyltransferase (EC 2.7.7.18). Genes: nadD (SAMN03080614_100284, A0A1H9YBN3)
  nicotinate beta-D-ribonucleotide + ATP + H(+) = deamido-NAD(+) + diphosphate [RHEA:22860]

Sub-pathway: NAD(+) from deamido-NAD(+) (ammonia route)
Step 1 of 1: NAD(+) synthase (EC 6.3.1.5). Genes: nadE (SAMN03080614_10405, A0A1I0BHJ7)
  deamido-NAD(+) + NH4(+) + ATP = AMP + diphosphate + NAD(+) + H(+) [RHEA:21188]
